# Ascorbate and aldarate metabolism - Odocoileus virginianus (white-tailed deer)
KEGG pathway ovr00053
Organism: Odocoileus virginianus (white-tailed deer) (Eukaryotes > Animals > Mammals > Artiodactyla)
Genes are placed on KEGG's reference pathway by orthology. The organism may not use every step.
Class: Metabolism > Carbohydrate metabolism

Ascorbate biosynthesis, animals, glucose-1P => ascorbate (module M00129, complete in this genome)
1. D-Glucose 1-phosphate => UDP-glucose. UTP + D-Glucose 1-phosphate <=> Diphosphate + UDP-glucose (R00289, EC 2.7.7.9). Catalysed by UTP--glucose-1-phosphate uridylyltransferase: UGP2 (110152462).
2. UDP-glucose => UDP-glucuronate. UDP-glucose + H2O + 2 NAD+ <=> UDP-glucuronate + 2 NADH + 2 H+ (R00286, EC 1.1.1.22). Catalysed by UDPglucose 6-dehydrogenase: UGDH (110128265).
3. UDP-glucuronate <=> beta-D-Glucuronoside. UDP-glucuronate + ROH <=> UDP + beta-D-Glucuronoside (R01383, EC 2.4.1.17). Catalysed by glucuronosyltransferase: 110124514, 110124836, 110124838, 110129480, 110149699, 110150323.
4. beta-D-Glucuronoside => D-Glucuronate. H2O + beta-D-Glucuronoside <=> D-Glucuronate + Alcohol (R01478, EC 3.2.1.31). Catalysed by beta-glucuronidase: GUSB (110125032); klotho: KL (110124859).
5. D-Glucuronate <=> L-Gulonate. L-Gulonate + NADP+ <=> D-Glucuronate + NADPH + H+ (R01481, EC 1.1.1.2). Catalysed by alcohol dehydrogenase (NADP+): AKR1A1 (110139502).
6. L-Gulonate <=> L-Gulono-1,4-lactone. L-Gulono-1,4-lactone + H2O <=> L-Gulonate (R02933, EC 3.1.1.17). Catalysed by gluconolactonase: RGN (110139058).
7. L-Gulono-1,4-lactone => Ascorbate. L-Gulono-1,4-lactone + Oxygen <=> L-xylo-Hexulonolactone + Hydrogen peroxide (R03184, EC 1.1.3.8). Catalysed by L-gulonolactone oxidase: 110140276. Then: Ascorbate <=> L-xylo-Hexulonolactone (R00647). Non-enzymatic. Alternatively: L-Gulono-1,4-lactone + Oxygen <=> Ascorbate + Hydrogen peroxide (R10053, EC 1.1.3.8). Catalysed by L-gulonolactone oxidase: 110140276.

Further reactions
- myo-Inositol => D-Glucuronate. myo-Inositol + Oxygen <=> D-Glucuronate + H2O (R01184, EC 1.13.99.1). Catalysed by inositol oxygenase: MIOX (110130203).
- UDP-glucuronate => D-Glucuronate. UDP-glucuronate + H2O <=> UDP + D-Glucuronate (R08615, EC 2.4.1.17). Catalysed by glucuronosyltransferase: 110124514, 110124836, 110124838, 110129480, 110149699, 110150323.
- D-Glucuronolactone <=> D-Glucarate. D-Glucuronolactone + NAD+ + 2 H2O <=> D-Glucarate + NADH + H+ (R02957, EC 1.2.1.3). Catalysed by aldehyde dehydrogenase (NAD+): ALDH3A2 (110138526), ALDH2 (110144292), ALDH1B1 (110148574); aldehyde dehydrogenase family 9 member A1: ALDH9A1 (110144632); aldehyde dehydrogenase family 7 member A1: ALDH7A1 (110128577).
- 2,5-Dioxopentanoate <=> 2-Oxoglutarate. 2,5-Dioxopentanoate + NADP+ + H2O <=> 2-Oxoglutarate + NADPH + H+ (R00264, EC 1.2.1.3). Catalysed by aldehyde dehydrogenase (NAD+): ALDH3A2, ALDH2, ALDH1B1.

Modules complete in this genome
- Ascorbate biosynthesis, animals, glucose-1P => ascorbate (M00129)
